TRNA-queuosine biosynthesis in Gordonia lacunae

Class: tRNA modification. Proteins placed by automatic annotation (unreviewed entries).

Member: tRNA-guanosine(34) preQ1 transglycosylase (EC 2.4.2.29). Genes: tgt (CA982_01125, A0A2C9ZJS3)
  7-aminomethyl-7-carbaguanine + guanosine(34) in tRNA = 7-aminomethyl-7-carbaguanosine(34) in tRNA + guanine [RHEA:24104]
